A KEGG organism pathway
Organism: Stenotrophomonas sp. KCTC 12332 (Prokaryotes > Bacteria > other Gammaproteobacteria > Stenotrophomonas)
Genes are placed on KEGG's reference pathway by orthology. The organism may not use every step.

Reaction sequence 1:
1. L-Glutamate => L-Glutamyl-tRNA(Glu). tRNA(Glu) + L-Glutamate + ATP <=> L-Glutamyl-tRNA(Glu) + Diphosphate + AMP (R05578, EC 6.1.1.17). Catalysed by glutamyl-tRNA synthetase: AXG53_03595.
2. L-Glutamyl-tRNA(Glu) => (S)-4-Amino-5-oxopentanoate. L-Glutamyl-tRNA(Glu) + NADPH + H+ <=> (S)-4-Amino-5-oxopentanoate + tRNA(Glu) + NADP+ (R04109, EC 1.2.1.70). Catalysed by glutamyl-tRNA reductase: AXG53_13670.
3. (S)-4-Amino-5-oxopentanoate => 5-Aminolevulinate. 5-Aminolevulinate <=> (S)-4-Amino-5-oxopentanoate (R02272, EC 5.4.3.8). Catalysed by glutamate-1-semialdehyde 2,1-aminomutase: AXG53_05395.
4. 5-Aminolevulinate => Porphobilinogen. 2 5-Aminolevulinate <=> Porphobilinogen + 2 H2O (R00036, EC 4.2.1.24). Catalysed by porphobilinogen synthase: AXG53_16935.
5. Porphobilinogen => Hydroxymethylbilane. 4 Porphobilinogen + H2O <=> Hydroxymethylbilane + 4 Ammonia (R00084, EC 2.5.1.61). Catalysed by hydroxymethylbilane synthase: AXG53_15085.
6. Hydroxymethylbilane => Uroporphyrinogen III. Hydroxymethylbilane <=> Uroporphyrinogen III + H2O (R03165, EC 4.2.1.75). Catalysed by uroporphyrinogen-III synthase: AXG53_18640.
7. Uroporphyrinogen III => Coproporphyrinogen III. Uroporphyrinogen III <=> Coproporphyrinogen III + 4 CO2 (R03197, EC 4.1.1.37). Catalysed by uroporphyrinogen decarboxylase: hemE (AXG53_04195).
8. Coproporphyrinogen III => Protoporphyrinogen IX. Coproporphyrinogen III + Oxygen <=> Protoporphyrinogen IX + 2 CO2 + 2 H2O (R03220, EC 1.3.3.3). Catalysed by coproporphyrinogen III oxidase: AXG53_17060. Alternatively: Coproporphyrinogen III + 2 S-Adenosyl-L-methionine <=> Protoporphyrinogen IX + 2 CO2 + 2 L-Methionine + 2 5'-Deoxyadenosine (R06895, EC 1.3.98.3). Catalysed by oxygen-independent coproporphyrinogen III oxidase: AXG53_10450, AXG53_15490.
9. Protoporphyrinogen IX => Protoporphyrin. Protoporphyrinogen IX + 3 Acceptor <=> Protoporphyrin + 3 Reduced acceptor (R12605, EC 1.3.99.-). Catalysed by protoporphyrinogen IX oxidase: AXG53_03380.
10. Protoporphyrin => Heme. Protoporphyrin + Fe2+ <=> Heme + 2 H+ (R00310, EC 4.98.1.1). Catalysed by protoporphyrin/coproporphyrin ferrochelatase: AXG53_17455.

Reaction sequence 2:
1. L-Glutamyl-tRNA(Glu) => (S)-4-Amino-5-oxopentanoate. Reaction R04109 (AXG53_13670), as in step 2 of reaction sequence 1.
2. (S)-4-Amino-5-oxopentanoate => 5-Aminolevulinate. Reaction R02272 (AXG53_05395), as in step 3 of reaction sequence 1.
3. 5-Aminolevulinate => Porphobilinogen. Reaction R00036 (AXG53_16935), as in step 4 of reaction sequence 1.
4. Porphobilinogen => Hydroxymethylbilane. Reaction R00084 (AXG53_15085), as in step 5 of reaction sequence 1.
5. Hydroxymethylbilane => Uroporphyrinogen III. Reaction R03165 (AXG53_18640), as in step 6 of reaction sequence 1.
6. Uroporphyrinogen III => Precorrin 2. 2 S-Adenosyl-L-methionine + Uroporphyrinogen III <=> 2 S-Adenosyl-L-homocysteine + Precorrin 2 (R03194, EC 2.1.1.107). Catalysed by uroporphyrin-III C-methyltransferase / precorrin-2 dehydrogenase / sirohydrochlorin ferrochelatase: AXG53_05040; uroporphyrin-III C-methyltransferase: AXG53_18635.
7. Precorrin 2 => Sirohydrochlorin. Precorrin 2 + NAD+ <=> Sirohydrochlorin + NADH + H+ (R03947, EC 1.3.1.76). Catalysed by uroporphyrin-III C-methyltransferase / precorrin-2 dehydrogenase / sirohydrochlorin ferrochelatase: AXG53_05040.
8. Sirohydrochlorin => Siroheme. Siroheme + 2 H+ <=> Fe2+ + Sirohydrochlorin (R02864, EC 4.99.1.4). Catalysed by uroporphyrin-III C-methyltransferase / precorrin-2 dehydrogenase / sirohydrochlorin ferrochelatase: AXG53_05040.

Further reactions:
- Cob(II)yrinate a,c diamide => Adenosyl cobyrinate a,c diamide. 2 ATP + 2 Cob(II)yrinate a,c diamide + [Reduced NADPH---hemoprotein reductase] <=> 2 Triphosphate + 2 Adenosyl cobyrinate a,c diamide + [Oxidized NADPH---hemoprotein reductase] (R12184, EC 2.5.1.17). Catalysed by cob(I)alamin adenosyltransferase: AXG53_13980.
- Dimethylbenzimidazole => N1-(5-Phospho-alpha-D-ribosyl)-5,6-dimethylbenzimidazole. Nicotinate D-ribonucleotide + Dimethylbenzimidazole <=> Nicotinate + N1-(5-Phospho-alpha-D-ribosyl)-5,6-dimethylbenzimidazole + H+ (R04148, EC 2.4.2.21). Catalysed by nicotinate-nucleotide--dimethylbenzimidazole phosphoribosyltransferase: AXG53_15040.
- N1-(5-Phospho-alpha-D-ribosyl)-5,6-dimethylbenzimidazole => alpha-Ribazole. N1-(5-Phospho-alpha-D-ribosyl)-5,6-dimethylbenzimidazole + H2O <=> alpha-Ribazole + Orthophosphate (R04594, EC 3.1.3.73). Catalysed by alpha-ribazole phosphatase: AXG53_15035.
- Adenosine-GDP-cobinamide + alpha-Ribazole => Cobamide coenzyme. Cobamide coenzyme + GMP <=> Adenosine-GDP-cobinamide + alpha-Ribazole (R05223, EC 2.7.8.26). Catalysed by adenosylcobinamide-GDP ribazoletransferase: AXG53_15030.
- Coproporphyrin III => Fe-coproporphyrin III. Fe-coproporphyrin III + 2 H+ <=> Coproporphyrin III + Fe2+ (R11329, EC 4.99.1.9). Catalysed by protoporphyrin/coproporphyrin ferrochelatase: AXG53_17455.
- Cob(I)yrinate a,c diamide => Adenosyl cobyrinate a,c diamide. Cob(I)yrinate a,c diamide + ATP <=> Adenosyl cobyrinate a,c diamide + Triphosphate (R05220, EC 2.5.1.17). Catalysed by cob(I)alamin adenosyltransferase: AXG53_13980.
- Uroporphyrinogen I => Coproporphyrinogen I. Uroporphyrinogen I <=> Coproporphyrinogen I + 4 CO2 (R04972, EC 4.1.1.37). Catalysed by uroporphyrinogen decarboxylase: hemE.
- Fe2+ => Fe3+. Oxygen + 4 Fe2+ + 4 H+ <=> 4 Fe3+ + 2 H2O (R00078, EC 1.16.3.1). Catalysed by bacterioferritin: AXG53_03165, AXG53_04105, AXG53_15675.
- Heme => Heme O. Heme + H2O + trans,trans-Farnesyl diphosphate <=> Heme O + Diphosphate (R07411, EC 2.5.1.141). Catalysed by heme o synthase: AXG53_16355.
- Heme O => Heme A. Heme O + H2O + 2 Acceptor <=> Heme A + 2 Reduced acceptor (R07412, EC 1.17.99.9). Catalysed by heme a synthase: AXG53_16360.
- Cob(I)alamin => Cobamide coenzyme. ATP + Cob(I)alamin <=> Triphosphate + Cobamide coenzyme (R01492, EC 2.5.1.17). Catalysed by cob(I)alamin adenosyltransferase: AXG53_13980.
- Cobinamide => Adenosyl cobinamide. ATP + Cobinamide <=> Triphosphate + Adenosyl cobinamide (R07268, EC 2.5.1.17). Catalysed by cob(I)alamin adenosyltransferase: AXG53_13980.

Name of this pathway: Porphyrin metabolism - Stenotrophomonas sp. KCTC 12332
KEGG pathway stek00860
Class: Metabolism > Metabolism of cofactors and vitamins

Modules complete in this genome:
- Heme biosynthesis, plants and bacteria, glutamate => heme (M00121)
- Siroheme biosynthesis, glutamyl-tRNA => siroheme (M00846)
